RNA biosynthesis > RNA polymerase I-dependent transcription > TFIf basal transcription factor heterodimer
Eucalyptus grandis, MapMan bin assignment (PLAZA 5.0)

Identifier: 15.2.5
Parent bin: RNA biosynthesis > RNA polymerase I-dependent transcription
Child terms with annotated genes: RNA biosynthesis > RNA polymerase I-dependent transcription > TFIf basal transcription factor heterodimer > small subunit (2); RNA biosynthesis > RNA polymerase I-dependent transcription > TFIf basal transcription factor heterodimer > large subunit (1)

RNA biosynthesis > RNA polymerase I-dependent transcription > TFIf basal transcription factor heterodimer > small subunit (2):
- LOC104433200 (mediator-associated protein 2)
- LOC104444407 (mediator-associated protein 2)

RNA biosynthesis > RNA polymerase I-dependent transcription > TFIf basal transcription factor heterodimer > large subunit (1):
- LOC104450005 (DNA-directed RNA polymerase I subunit rpa49)
